Organism: Asparagus officinalis
Source: MapMan bin assignment (PLAZA 5.0)

Genes assigned to this bin (1):
- evm.TU.AsparagusV1_07.2668.V1.1

MapMan bin: RNA processing > pre-mRNA splicing > spliceosome-associated non-snRNP MOS4-associated complex (MAC) > associated components > component Prp17
Identifier: 16.2.5.2.11
Parent bin: RNA processing > pre-mRNA splicing > spliceosome-associated non-snRNP MOS4-associated complex (MAC) > associated components
